D-alanine biosynthesis in Oceanibacterium hippocampi

Class: Amino-acid biosynthesis. Proteins placed by automatic annotation (unreviewed entries).

Sub-pathway: D-alanine from L-alanine
Step 1 of 1: alanine racemase (EC 5.1.1.1). Genes: dadX (OCH7691_02075, A0A1Y5STE4)
  L-alanine = D-alanine [RHEA:20249]
